A pathway in Mus musculus.

Interactions (the order is not curated; it follows the arrows of the diagram):
1. Adenosine -> (Adora2a, Adora3 (Tmigd3), Adora1, Adora2b)
2. Adenine -> (Lpar6, LTB4R, P2ry6, P2ry4, P2ry2, P2ry1, Lpar4)
3. P2ry1 -> [Gq/G11 pathway]
4. Adora1 -> [Gi/Go pathway]
5. P2ry2 -> [Gi/Go pathway]
6. P2ry2 -> [Gq/G11 pathway]
7. Adora2a -> [Gs pathway]
8. P2ry4 -> [Gq/G11 pathway]
9. Adora3 (Tmigd3) -> [Gi/Go pathway]
10. Adora3 (Tmigd3) -> [Gs pathway]
11. P2ry6 -> [Gq/G11 pathway]

Genes and proteins (10): Lpar6, Adora2a, Tmigd3, Adora1, P2ry6, P2ry4, P2ry2, P2ry1, Lpar4, Adora2b

Metabolites: Adenosine, Adenine

Pathway name: Nucleotide GPCRs
Organism: Mus musculus. WikiPathways WP80.
This pathway was inferred from Homo sapiens pathway WP80.gpml (WP80_r141296) with a 90.0% conversion rate.
Classified as: G protein mediated signaling pathway

Two groups of nucleotide G protein-coupled receptors (GPCRs) for adenosine and adenine. They trigger the Gi/Go, Gs, and Gq/G11 pathways.

Linked pathways: Gi/Go pathway; Gs pathway; Gq/G11 pathway